Organism: Aquirhabdus parva HYN0046, genome GCF_003351745.1 (Gammaproteobacteria); 2 of 10 orthologous groups of one pathway present.

- AceF, Pyruvate/2-oxoglutarate dehydrogenase complex, dihydrolipoamide acyltransferase (E2) component (COG0508; EC 2.3.1.12): HYN46_RS04340 (WP_114898259.1, 415 aa), HYN46_RS11875 (WP_114899585.1, 558 aa)
- AceE, Pyruvate dehydrogenase complex, dehydrogenase (E1) component (COG2609; EC 1.2.4.1): HYN46_RS11880 (WP_114899586.1, 930 aa)
Not found in this genome: AcoB (COG0022), PorA (COG0674), PorB (COG1013), PorG (COG1014), AcoA (COG1071), PorD (COG1144), PflD (COG1882), PDC1 (COG3961)

Pathway or system: Pyruvate oxidation.
